Organism: Mycobacterium simiae. Proteins placed by automatic annotation (unreviewed entries).

Member: trehalose-phosphatase (EC 3.1.3.12). Genes: B5M45_10605 (A0A1X0Y6I1), otsB (F0Q45_13600, A0A5B1BPH8)
  alpha,alpha-trehalose 6-phosphate + H2O = alpha,alpha-trehalose + phosphate [RHEA:23420]
Other members. Genes: B5M45_20310 (A0A1X0XYD6), treZ (F0Q45_15465, A0A5B1BL21)

Pathway: trehalose biosynthesis (glycan biosynthesis) in Mycobacterium simiae.
